Organism: Triticum aestivum
Source: PlantRegMap

Genes with the motif in their promoter (523):
EPlTAEG00000000542, EPlTAEG00000000637, EPlTAEG00000001835, EPlTAEG00000001920, EPlTAEG00000002268, EPlTAEG00000003200, EPlTAEG00000003582, EPlTAEG00000004730, EPlTAEG00000005157, EPlTAEG00000005576, EPlTAEG00000006179, EPlTAEG00000008003, EPlTAEG00000008116, EPlTAEG00000009060, EPlTAEG00000009173, TRAES3BF001300010CFD_g, TRAES3BF001900070CFD_g, TRAES3BF003200010CFD_g, TRAES3BF007400100CFD_g, TRAES3BF011100050CFD_g, TRAES3BF011100110CFD_g, TRAES3BF011500010CFD_g, TRAES3BF012500010CFD_g, TRAES3BF012800050CFD_g, TRAES3BF016900070CFD_g,
TRAES3BF024300230CFD_g, TRAES3BF024700310CFD_g, TRAES3BF026400100CFD_g, TRAES3BF028500020CFD_g, TRAES3BF029400070CFD_g, TRAES3BF030100060CFD_g, TRAES3BF033200010CFD_g, TRAES3BF034700080CFD_g, TRAES3BF037800020CFD_g, TRAES3BF043600020CFD_g, TRAES3BF043700020CFD_g, TRAES3BF043700050CFD_g, TRAES3BF050800090CFD_g, TRAES3BF054700010CFD_g, TRAES3BF056900020CFD_g, TRAES3BF057800090CFD_g, TRAES3BF058400020CFD_g, TRAES3BF060200150CFD_g, TRAES3BF061400040CFD_g, TRAES3BF062500010CFD_g, TRAES3BF062500040CFD_g, TRAES3BF064500010CFD_g, TRAES3BF064800060CFD_g, TRAES3BF065400060CFD_g, TRAES3BF070900130CFD_g,
TRAES3BF071200030CFD_g, TRAES3BF071300110CFD_g, TRAES3BF072500110CFD_g, TRAES3BF073500030CFD_g, TRAES3BF073600070CFD_g, TRAES3BF073800010CFD_g, TRAES3BF074200120CFD_g, TRAES3BF076900070CFD_g, TRAES3BF077200070CFD_g, TRAES3BF078700100CFD_g, TRAES3BF084900060CFD_g, TRAES3BF089000030CFD_g, TRAES3BF089000210CFD_g, TRAES3BF090300180CFD_g, TRAES3BF098400010CFD_g, TRAES3BF099900010CFD_g, TRAES3BF099900010CFD_TG, TRAES3BF111200010CFD_g, TRAES3BF111700160CFD_g, TRAES3BF114300080CFD_g, TRAES3BF136000070CFD_g, TRAES3BF160400010CFD_g, TRAES3BF168400280CFD_g, TRAES3BF265800080CFD_g, TRAES3BF274200060CFD_g,
TRAES3BF274500010CFD_g, Traes_1AL_0B4B6F75A, Traes_1AL_37CBE96BC, Traes_1AL_4820D80E2, Traes_1AL_4B89B33E3, Traes_1AL_5262C43AF, Traes_1AL_52C5531A4, Traes_1AL_579194637, Traes_1AL_76A6BB613, Traes_1AL_928B9DEB9, Traes_1AL_C2313FF27, Traes_1AL_C3AE6B128, Traes_1AL_DDDE58132, Traes_1AL_E122A50BF, Traes_1AL_E33C6D5CE, Traes_1AL_F46285EB2, Traes_1AL_F6F2E5C27, Traes_1AS_2DB38A942, Traes_1AS_F0AF56F02, Traes_1AS_FC877F04D, Traes_1BL_0FD62B7F8, Traes_1BL_22B15A022, Traes_1BL_27CE533B7, Traes_1BL_3E22BE1A1, Traes_1BL_4B533E1BE,
Traes_1BL_4B5CC109F, Traes_1BL_ABD5C277A, Traes_1BL_B2EEA7CF7, Traes_1BL_CA7AA51CD, Traes_1BL_FFEA08837, Traes_1BS_0B4284C80, Traes_1BS_2926A9FC6, Traes_1BS_50BBD7B9D, Traes_1BS_7969E7A0B, Traes_1BS_7D4148ED1, Traes_1BS_9AA318EC6, Traes_1BS_B84EA677D, Traes_1BS_D9A5F7D21, Traes_1DL_1D2175392, Traes_1DL_2468BECD3, Traes_1DL_4C479DE73, Traes_1DL_D27035771, Traes_1DL_FB90601E7, Traes_1DL_FDF182BF9, Traes_1DS_818B903D7, Traes_1DS_A6733B734, Traes_1DS_ADD639144, Traes_1DS_D1B39A182, Traes_1DS_D2009AEB8, Traes_1DS_D3DBAE34E,
Traes_1DS_EFB39AEDC, Traes_2AL_00169F0F8, Traes_2AL_1F80CA6FD, Traes_2AL_26065F906, Traes_2AL_2AA0872A7, Traes_2AL_31155793E, Traes_2AL_3683326A2, Traes_2AL_4A554018B, Traes_2AL_50899F7A7, Traes_2AL_58F5E3F70, Traes_2AL_5BDE410D1, Traes_2AL_6DA3F1C3C, Traes_2AL_7FEE311BC, Traes_2AL_839C94CA3, Traes_2AL_83B93754E, Traes_2AL_92E21C3BE, Traes_2AL_A2CBECA65, Traes_2AL_A5D4C703E, Traes_2AL_AC9DFE7D2, Traes_2AL_BE67610231, Traes_2AL_C32E14F72, Traes_2AL_CBE044E5F, Traes_2AL_D69A192D0, Traes_2AL_E075D5609, Traes_2AL_F7662B160,
Traes_2AL_F81E950E1, Traes_2AL_FC6DD1383, Traes_2AS_0C3C91D16, Traes_2AS_0CDF65B63, Traes_2AS_0E49D178C, Traes_2AS_1723B9EE9, Traes_2AS_5884229E4, Traes_2AS_6C86821B1, Traes_2AS_83423E255, Traes_2AS_C3CF1C55F, Traes_2AS_C407071E4, Traes_2AS_CAC40C0D8, Traes_2AS_CD170CE8C, Traes_2AS_E0DBA9478, Traes_2AS_E70676FAD, Traes_2AS_F0FCFF134, Traes_2BL_16FD9451F, Traes_2BL_1CB0DEEED, Traes_2BL_1D52B3866, Traes_2BL_1DDA04B3E, Traes_2BL_1EED35680, Traes_2BL_26A39B23D, Traes_2BL_28FA81451, Traes_2BL_2C396C4A6, Traes_2BL_31852E3D7,
Traes_2BL_4611C1667, Traes_2BL_498511FC1, Traes_2BL_5191CFAEC, Traes_2BL_6965BCDC0, Traes_2BL_6E8764762, Traes_2BL_71510E525, Traes_2BL_7B9673A80, Traes_2BL_86DB8964C, Traes_2BL_9CED77E4D, Traes_2BL_9FBC81DEA, Traes_2BL_A855DD299, Traes_2BL_A86665F0E, Traes_2BL_B02CD81F8, Traes_2BL_B1E6873A6, Traes_2BL_B9145D951, Traes_2BL_E58521BDF, Traes_2BL_EB6F720D7, Traes_2BL_FD88FF1AF, Traes_2BS_015167E00, Traes_2BS_0556636B2, Traes_2BS_161ADD6F2, Traes_2BS_22338066D, Traes_2BS_5A527377B, Traes_2BS_72656E777, Traes_2BS_7335E54C41,
Traes_2BS_7A134BBD0, Traes_2BS_8ABD4017E, Traes_2BS_8D25129AA, Traes_2BS_B03DE0CDA, Traes_2BS_B39518F8F, Traes_2BS_CCD960BA7, Traes_2DL_12CC97DAF, Traes_2DL_24888A074, Traes_2DL_29455FE17, Traes_2DL_2A2F4F62B, Traes_2DL_43381AFB9, Traes_2DL_57F564D72, Traes_2DL_6EA103A58, Traes_2DL_707B28EED, Traes_2DL_92FA97E701, Traes_2DL_ACE701219, Traes_2DL_C196D48D4, Traes_2DL_C56BC9707, Traes_2DL_E91FB0C61, Traes_2DS_0CA4C0B21, Traes_2DS_44E756DF1, Traes_2DS_7080CFB1C, Traes_2DS_85E22FAC3, Traes_2DS_87CA4E8C1, Traes_2DS_93696759A,
Traes_2DS_A30883A61, Traes_2DS_A8E010E3C, Traes_2DS_AA3E486F3, Traes_2DS_BBDBF0FC1, Traes_2DS_BDAD5BEBF, Traes_2DS_C5E781C6C, Traes_2DS_C8CA39D44, Traes_2DS_EBEF8CBBB, Traes_2DS_F587C0ACF, Traes_3AL_2DFA99E9A, Traes_3AL_5B3AC8874, Traes_3AL_5F29A8F86, Traes_3AL_8D73286B4, Traes_3AL_9D75C1407, Traes_3AL_A00FDFF91, Traes_3AL_A05D50B62, Traes_3AL_B9A32D1E8, Traes_3AL_C4BCD6E5D, Traes_3AL_D89CD3338, Traes_3AL_E70132AE1, Traes_3AS_10B9C65E0, Traes_3AS_4310A2281, Traes_3AS_AAAAD30B5, Traes_3AS_B32597BFD, Traes_3AS_B59826D4F,
Traes_3B_0AE37C58E, Traes_3B_46EA630E4, Traes_3B_5F61B7D96, Traes_3B_65881BE4A, Traes_3B_9663749D1, Traes_3B_AFADAD03B, Traes_3B_D23EDE4BF, Traes_3DL_1C6E34776, Traes_3DL_42363361B, Traes_3DL_86B0D75D9, Traes_3DL_DB7E2489A, Traes_3DL_EDC22DA96, Traes_3DS_0B9362648, Traes_4AL_09739B069, Traes_4AL_0A0BCA67E, Traes_4AL_1724A8A27, Traes_4AL_20CB03B12, Traes_4AL_21D75AE88, Traes_4AL_244DC5DFD, Traes_4AL_287B5D344, Traes_4AL_2ED962D2C, Traes_4AL_2F16E1F94, Traes_4AL_3D2B5B7A8, Traes_4AL_3E11167D9, Traes_4AL_4628E2B0C,
Traes_4AL_4B7E7B1AA, Traes_4AL_5B57E68B4, Traes_4AL_5EE325C6A, Traes_4AL_68D48CE2F, Traes_4AL_7241716B6, Traes_4AL_74A0F59A6, Traes_4AL_9726307FF, Traes_4AL_9B18E4EAA, Traes_4AL_9D79BE8FB, Traes_4AL_A674B5C05, Traes_4AL_A8F6DFDF9, Traes_4AL_A93675BD6, Traes_4AL_DFB6AF6AA, Traes_4AL_F853C8660, Traes_4AS_0852A882E, Traes_4AS_6EDD5ACF7, Traes_4AS_756F07B6B, Traes_4AS_8527E5F3D, Traes_4AS_8E594F267, Traes_4AS_947102DD6, Traes_4AS_A78282154, Traes_4AS_D40C95693, Traes_4AS_DFF6F3779, Traes_4AS_EF5C93EB5, Traes_4BL_06F78B23C,
Traes_4BL_0726DD6EC, Traes_4BL_081108B7A, Traes_4BL_0F2A1731D, Traes_4BL_4D49C13C4, Traes_4BL_4DEB2B701, Traes_4BL_7305AF9C1, Traes_4BL_98A32146A, Traes_4BL_9B1FD32C6, Traes_4BL_A68D2FA1B, Traes_4BL_B8AFF0CE3, Traes_4BL_CC3ECF69D, Traes_4BL_F1BECD544, Traes_4BL_FFA3549EB, Traes_4BS_09DB6752D, Traes_4BS_154646AFB, Traes_4BS_3AA0E725F, Traes_4BS_4AB1E803F, Traes_4BS_5C8EBCEB8, Traes_4BS_6EC31E8D4, Traes_4BS_98BEA1986, Traes_4BS_9EB135CC8, Traes_4BS_AAC040C5E, Traes_4BS_B03DE0CDA, Traes_4BS_BCAB8BC16, Traes_4BS_CCA83F92D,
Traes_4BS_D5C6F016C, Traes_4BS_F5042D336, Traes_4DL_19127BBC1, Traes_4DL_27C195FDE, Traes_4DL_2AB0556C6, Traes_4DL_46476B3BB, Traes_4DL_5DE8AC918, Traes_4DL_665E6EA10, Traes_4DL_6974F47A5, Traes_4DL_9F70AC6F3, Traes_4DL_A2C037F03, Traes_4DL_A8AE227C0, Traes_4DL_B43F12212, Traes_4DL_B600BC774, Traes_4DL_B84BC09CF, Traes_4DL_CBC6D7F3D, Traes_4DL_D18E9C9F7, Traes_4DL_FEBFDE990, Traes_4DS_39D51FA67, Traes_4DS_52BCA9FCF, Traes_4DS_743FBE7A9, Traes_4DS_8DA279F0E, Traes_4DS_C52684B6C, Traes_4DS_CB5AE2007, Traes_4DS_F0A04A0EC,
Traes_5AL_12553E9DF, Traes_5AL_2B7FB92CB, Traes_5AL_46C35E520, Traes_5AL_CFD2B172D, Traes_5AS_248B21C861, Traes_5AS_43CFD0CB4, Traes_5BL_04FDA138E1, Traes_5BL_0DB47CE0A, Traes_5BL_12780666F, Traes_5BL_16CB968FB, Traes_5BL_1DF722774, Traes_5BL_1E484F41F, Traes_5BL_3B390119D, Traes_5BL_3CDAF60EF, Traes_5BL_3E6B0CD61, Traes_5BL_490D17BF3, Traes_5BL_545CD9F8B1, Traes_5BL_5F49A0637, Traes_5BL_5F8443EFD, Traes_5BL_670E18DA7, Traes_5BL_8C5552261, Traes_5BL_8D9889D5B, Traes_5BL_9627436AE, Traes_5BL_B2CF6373D, Traes_5BL_BABD1DBF1,
Traes_5BL_C73A76746, Traes_5BL_CC18CAD72, Traes_5BL_D45BBFEBC, Traes_5BL_D964C548E, Traes_5BL_E0EED2BE2, Traes_5BL_F3018E8CA, Traes_5BL_F48D1D3C6, Traes_5BS_06F7D0060, Traes_5BS_42D5FFC02, Traes_5BS_57BE3DA66, Traes_5BS_94D29AABF, Traes_5DL_070AF3F74, Traes_5DL_0F128BDE8, Traes_5DL_145470D85, Traes_5DL_216104BEF, Traes_5DL_29477E0B9, Traes_5DL_412ED3302, Traes_5DL_6493620F2, Traes_5DL_7DF977EF2, Traes_5DL_87F629116, Traes_5DL_8D9F66356, Traes_5DL_937130E7B, Traes_5DL_9BA03B802, Traes_5DL_9BB922187, Traes_5DL_A685120FD,
Traes_5DL_B25AF1570, Traes_5DL_BB69EAD36, Traes_5DL_BCD584BC0, Traes_5DL_C07C3B547, Traes_5DL_C7E27D4F6, Traes_5DL_D897DFC04, Traes_5DL_DCEBA56C0, Traes_5DS_0394F140F, Traes_5DS_8D953E053, Traes_5DS_94EE92679, Traes_5DS_C9357B54F, Traes_6AL_022875F09, Traes_6AL_11FB779F0, Traes_6AL_55EAD553E, Traes_6AL_5B4E3D226, Traes_6AL_5C13D7850, Traes_6AL_6659839F0, Traes_6AL_6D1C36E2F, Traes_6AL_9F1580D39, Traes_6AL_A80742865, Traes_6AL_B79748FE8, Traes_6AL_C640DBC9E, Traes_6AL_E5160D539, Traes_6AL_E67C19D05, Traes_6AL_FD17E787A,
Traes_6AS_0FA039DA4, Traes_6AS_5DD54182D, Traes_6AS_621A7A571, Traes_6AS_901774D0F, Traes_6AS_AD173C5A3, Traes_6AS_AF6A75037, Traes_6AS_C6FA837C9, Traes_6AS_ECF56A55D, Traes_6AS_F328F7C26, Traes_6BL_7863DA66A, Traes_6BL_96F726908, Traes_6BL_B140FB3BB, Traes_6BL_C6E268F12, Traes_6BL_F94FF5D65, Traes_6BS_B0FFC3C42, Traes_6BS_C5575A8CF, Traes_6BS_F3C47A94B, Traes_6DL_032299C05, Traes_6DL_0F2393F8E, Traes_6DL_31426544C, Traes_6DL_3D278E90B, Traes_6DL_53A9BA9CD, Traes_6DL_67BADA33D, Traes_6DL_6CD63E299, Traes_6DL_6D9554B9C,
Traes_6DL_BC91B5A5E, Traes_6DL_BDE16BC4F, Traes_6DL_BE09C8E43, Traes_6DL_C318F67AD, Traes_6DL_C6AE0A492, Traes_6DL_CE2327613, Traes_6DL_D8D14EC49, Traes_6DL_EA726D53D, Traes_6DL_EAF038D23, Traes_6DL_F5C01EC1A, Traes_6DL_F93CD32E9, Traes_6DS_1A7839044, Traes_6DS_1CE7CEA3C, Traes_6DS_1EE244304, Traes_6DS_87F828E97, Traes_6DS_E72E5DE3F, Traes_6DS_F565B42E9, Traes_6DS_FA382DFF6, Traes_7AL_33F0E8FBE, Traes_7AL_3877BC91D, Traes_7AL_598B4735F, Traes_7AL_9F67E5990, Traes_7AL_A9B9E6216, Traes_7AL_CE76BC38A, Traes_7AS_2E34BE24F,
Traes_7AS_58A3F9BE8, Traes_7AS_5D02AD4FE, Traes_7AS_6398221B7, Traes_7AS_8C087A1F7, Traes_7AS_A3CC7900C, Traes_7AS_B261ECC85, Traes_7AS_BAE1C8CEE, Traes_7AS_E5316198E, Traes_7BL_0B5D2BAF0, Traes_7BL_11A60733D, Traes_7BL_1830291A2, Traes_7BL_3C7D36C54, Traes_7BL_5E4CDD9A2, Traes_7BL_681D33525, Traes_7BL_B61D58FE4, Traes_7BL_E69657E80, Traes_7BS_09FA6A6DD, Traes_7BS_34A479218, Traes_7BS_56792E2C8, Traes_7BS_581AA844D, Traes_7BS_691C343A9, Traes_7BS_C3E89D1A7, Traes_7BS_E0C295B7E, Traes_7DL_2A27E826D, Traes_7DL_2CEC44A18,
Traes_7DL_3B214D689, Traes_7DL_4D79CFF28, Traes_7DL_5B4982EE3, Traes_7DL_5B4982EE31, Traes_7DL_71B9E87E0, Traes_7DL_7AE190BDE, Traes_7DL_7BB5D3468, Traes_7DL_9589FBBE5, Traes_7DL_A562962E6, Traes_7DL_D1A375ECF, Traes_7DL_DDCC09B24, Traes_7DL_E27BA8BE3, Traes_7DL_F6D0A2329, Traes_7DS_15236AEA2, Traes_7DS_359D0C1FB, Traes_7DS_427AD6E51, Traes_7DS_655AEFDB2, Traes_7DS_69401ADA7, Traes_7DS_740044AE8, Traes_7DS_B6980616C, Traes_7DS_D1285578D, Traes_7DS_E04AB9CAF, Traes_7DS_E1A2C94BA

Regulon: Traes_1BL_8709BB152 targets
